A KEGG organism pathway
Organism: Parapusillimonas sp. JC17 (Prokaryotes > Bacteria > Betaproteobacteria > Parapusillimonas)
Derived from the reference map by orthology, which does not show that the pathway is active here.
Only part of this genome's gene assignments is listed here.

Reactions
  dTDP-glucose => dTDP-4-oxo-6-deoxy-D-glucose. dTDP-glucose <=> dTDP-4-oxo-6-deoxy-D-glucose + H2O (R06513, EC 4.2.1.46). Catalysed by dTDP-glucose 4,6-dehydratase: rffG (ACSBPU_01370).

This pathway is Polyketide sugar unit biosynthesis - Parapusillimonas sp. JC17.
KEGG pathway pajc00523
Class: Metabolism > Metabolism of terpenoids and polyketides
